A KEGG organism pathway
Organism: Companilactobacillus heilongjiangensis (Prokaryotes > Bacteria > Bacilli > Companilactobacillus)
The steps and any description are KEGG's general ones. This genome's genes are matched to them by orthology.

Genes:
JP39_08115: UDP-phosphate N-acetyl-glucosaminyl transferase [K02851; EC 2.7.8.33, 2.7.8.35]
JP39_05305: glycosyl transferase [K11936; EC 2.4.1.-]
JP39_09525: glycosyl transferase [K11936; EC 2.4.1.-]
JP39_11155: glycosyl transferase [K11936; EC 2.4.1.-]

This pathway is Exopolysaccharide biosynthesis - Companilactobacillus heilongjiangensis.
KEGG pathway lhi00543
Class: Metabolism > Glycan biosynthesis and metabolism

Extracellular polysaccharides or exopolysaccharides (EPS) are diverse macromolecules synthesized by microorganisms and secreted into the surrounding environment. Major parts of biofilms for bacterial communities are formed by exopolysaccharides, such as colonic acid, alginate, Psl polysaccharide, poly-N-acetyl-glucosamine and vibrio polysaccharide. Other examples of EPSs include amylovoran and stewartan in plant-pathogenic bacteria, as well as industrially used xanthan.
